Styrene degradation - Moritella sp. 36
KEGG pathway moq00643
Organism: Moritella sp. 36 (Prokaryotes > Bacteria > other Gammaproteobacteria > Moritella)
Projected from a reference pathway through KEGG orthologs, so not all of it need apply to this organism.
Only part of this genome's gene assignments is listed here.
Class: Metabolism > Xenobiotics biodegradation and metabolism

[Reactions]
- 4-Maleylacetoacetate <=> 4-Fumarylacetoacetate (R03181, EC 5.2.1.2). Catalysed by maleylacetoacetate isomerase: maiA (HWV03_21580).
